Taurine biosynthesis in Aphis glycines

Class: Organosulfur biosynthesis. Proteins placed by automatic annotation (unreviewed entries).

Sub-pathway: hypotaurine from L-cysteine
Step 1 of 2: cysteine dioxygenase (EC 1.13.11.20). Genes: AGLY_004589 (A0A6G0TV83)
  L-cysteine + O2 = 3-sulfino-L-alanine + H(+) [RHEA:20441]
